Organism: Schrenkiella parvula
Source: MapMan bin assignment (PLAZA 5.0)

Genes assigned to this bin (1):
- Sp6g27860

MapMan bin: Vesicle trafficking > Golgi-ER retrograde trafficking > vesicle tethering > COG tethering complex > component COG1
Identifier: 22.2.3.1.1
Parent bin: Vesicle trafficking > Golgi-ER retrograde trafficking > vesicle tethering > COG tethering complex
